Cell wall polysaccharide biosynthesis in Corynebacterium stationis

Class: Cell wall biogenesis. Proteins placed by automatic annotation (unreviewed entries).

Other members. Genes: AYJ05_09520 (A0A177IMM3)
